EMBL GEMs Cohnella thermotolerans DSM 17683: Oxidative Phosphorylation
Organism: Cohnella thermotolerans DSM 17683
14 reactions and 21 genes.
The model file names no subsystems; reactions are grouped by the subsystem or pathway that their identifiers have in BiGG, VMH, KEGG or MetaCyc, so a group may be only a fragment of its pathway.

reaction | equation | compartment | EC | gene rule | PMID
CYTBO3_4pp: Cytochrome oxidase bo3 (ubiquinol-8: 4 protons) (periplasm) | 4 H+ [cytosol] + 0.5 O2 [cytosol] + Ubiquinol-8 [cytosol] -> H2O [cytosol] + Ubiquinone-8 [cytosol] + 4 H+ [periplasm] | several | - | WP_027091304.1 and WP_027091305.1 and WP_027091306.1 and WP_084423084.1 | -
G3PD5: Glycerol-3-phosphate dehydrogenase (ubiquinone-8) | Glycerol 3-phosphate + Ubiquinone-8 -> Dihydroxyacetone phosphate + Ubiquinol-8 | cytosol | - | WP_027091401.1 | -
G3PD6: Glycerol-3-phosphate dehydrogenase (menaquinone-8) | Glycerol 3-phosphate + Menaquinone 8 -> Dihydroxyacetone phosphate + Menaquinol 8 | cytosol | - | WP_027091401.1 | -
L_LACD2: L-Lactate dehydrogenase (ubiquinone) | L-Lactate + Ubiquinone-8 -> Pyruvate + Ubiquinol-8 | cytosol | 1.1.2.3 | WP_027093074.1 and WP_027093075.1 and WP_027093076.1 | -
L_LACD3: L-Lactate dehydrogenase (menaquinone) | L-Lactate + Menaquinone 8 -> Menaquinol 8 + Pyruvate | cytosol | 1.1.2.3 | WP_027093074.1 and WP_027093075.1 and WP_027093076.1 | -
NADH10: NADH dehydrogenase (menaquinone-8 & 0 protons) | H+ + Menaquinone 8 + Nicotinamide adenine dinucleotide - reduced -> Menaquinol 8 + Nicotinamide adenine dinucleotide | cytosol | - | WP_027094474.1 | -
NADH5: NADH dehydrogenase (ubiquinone-8 ) | H+ + Nicotinamide adenine dinucleotide - reduced + Ubiquinone-8 -> Nicotinamide adenine dinucleotide + Ubiquinol-8 | cytosol | - | WP_027094294.1 | -
NADPHQR2: NADPH Quinone Reductase (Ubiquinone-8) | H+ + Nicotinamide adenine dinucleotide phosphate - reduced + Ubiquinone-8 -> Nicotinamide adenine dinucleotide phosphate + Ubiquinol-8 | cytosol | - | WP_084423113.1 | -
NADPHQR3: NADPH Quinone Reductase (Menaquinone-8) | H+ + Menaquinone 8 + Nicotinamide adenine dinucleotide phosphate - reduced -> Menaquinol 8 + Nicotinamide adenine dinucleotide phosphate | cytosol | - | WP_027094474.1 or WP_084423113.1 | -
QRr | H+ + Nicotinamide adenine dinucleotide phosphate - reduced + Ubiquinone -> Nicotinamide adenine dinucleotide phosphate + Ubiquinol | cytosol | - | WP_027094219.1 | -
TRDR: Thioredoxin reductase (NADPH) | H+ + Nicotinamide adenine dinucleotide phosphate - reduced + Oxidized thioredoxin -> Nicotinamide adenine dinucleotide phosphate + Reduced thioredoxin | cytosol | 1.8.1.9 | WP_027092350.1 or WP_027092618.1 or WP_027092794.1 or WP_027093094.1 or WP_027093158.1 or WP_027093870.1 or WP_027094310.1 or WP_027094552.1 or WP_084423475.1 or (WP_027092618.1 and WP_027094552.1) or (WP_027092618.1 and WP_084423475.1) | -
DMSOR2e: Dimethyl sulfoxide reductase (Demethylmenaquinol 8) | 2-Demethylmenaquinol 8 [cytosol] + Dimethyl sulfoxide [extracellular space] -> 2-Demethylmenaquinone 8 [cytosol] + Dimethyl sulfide [extracellular space] + H2O [extracellular space] | several | - | - | -
G3PD7: Glycerol-3-phosphate dehydrogenase (demethylmenaquinone-8) | 2-Demethylmenaquinone 8 + Glycerol 3-phosphate -> 2-Demethylmenaquinol 8 + Dihydroxyacetone phosphate | cytosol | 1.1.99.5 | WP_027091401.1 | -
NADPHQR4: NADPH Quinone Reductase (2-Demethylmenaquinone-8) | 2-Demethylmenaquinone 8 + H+ + Nicotinamide adenine dinucleotide phosphate - reduced -> 2-Demethylmenaquinol 8 + Nicotinamide adenine dinucleotide phosphate | cytosol | - | WP_084423113.1 | -